Molybdopterin biosynthesis in Streptomyces caeruleatus

Class: Cofactor biosynthesis. Proteins placed by automatic annotation (unreviewed entries).

Member: molybdopterin molybdotransferase (EC 2.10.1.1). Genes: AQJ67_24990 (A0A101TX14), AQJ67_28975 (A0A117RLV9)
  adenylyl-molybdopterin + molybdate = Mo-molybdopterin + AMP + H(+) [RHEA:35047]
Member: GTP 3',8-cyclase (EC 4.1.99.22). Genes: moaA (AQJ67_15675, A0A101U3G6)
  GTP + AH2 + S-adenosyl-L-methionine = (8S)-3',8-cyclo-7,8-dihydroguanosine 5'-triphosphate + 5'-deoxyadenosine + L-methionine + A + H(+) [RHEA:49576]
Member: cyclic pyranopterin monophosphate synthase (EC 4.6.1.17). Genes: moaC (AQJ67_28970, A0A101TT53)
  (8S)-3',8-cyclo-7,8-dihydroguanosine 5'-triphosphate = cyclic pyranopterin phosphate + diphosphate [RHEA:49580]
Other members. Genes: AQJ67_28965 (A0A101TT51)
